Phosphatidylglycerol biosynthesis in Paenibacillus antarcticus

Class: Phospholipid metabolism. Proteins placed by automatic annotation (unreviewed entries).

Sub-pathway: phosphatidylglycerol from CDP-diacylglycerol
Step 1 of 2: CDP-diacylglycerol--glycerol-3-phosphate 1-phosphatidyltransferase (EC 2.7.8.5). Genes: PBAT_13980 (A0A168MZ73)
  a CDP-1,2-diacyl-sn-glycerol + sn-glycerol 3-phosphate = a 1,2-diacyl-sn-glycero-3-phospho-(1'-sn-glycero-3'-phosphate) + CMP + H(+) [RHEA:12593]
